A KEGG organism pathway
Organism: Shewanella avicenniae (Prokaryotes > Bacteria > other Gammaproteobacteria > Shewanella)
Projected from a reference pathway through KEGG orthologs, so not all of it need apply to this organism.
Only part of this genome's gene assignments is listed here.

[Reaction sequence 1]
(1) L-Aspartate => 4-Phospho-L-aspartate. ATP + L-Aspartate <=> ADP + 4-Phospho-L-aspartate (R00480, EC 2.7.2.4). Catalysed by aspartate kinase: lysC (JYB87_15415); bifunctional aspartokinase / homoserine dehydrogenase 1: thrA (JYB87_05710); bifunctional aspartokinase / homoserine dehydrogenase 2: JYB87_15710.
(2) 4-Phospho-L-aspartate => L-Aspartate 4-semialdehyde. L-Aspartate 4-semialdehyde + Orthophosphate + NADP+ <=> 4-Phospho-L-aspartate + NADPH + H+ (R02291, EC 1.2.1.11). Catalysed by aspartate-semialdehyde dehydrogenase: JYB87_07075.
(3) L-Aspartate 4-semialdehyde <=> L-Homoserine. L-Homoserine + NAD+ <=> L-Aspartate 4-semialdehyde + NADH + H+ (R01773, EC 1.1.1.3). Catalysed by bifunctional aspartokinase / homoserine dehydrogenase 1: thrA; bifunctional aspartokinase / homoserine dehydrogenase 2: JYB87_15710. Alternatively: L-Homoserine + NADP+ <=> L-Aspartate 4-semialdehyde + NADPH + H+ (R01775, EC 1.1.1.3). Catalysed by bifunctional aspartokinase / homoserine dehydrogenase 1: thrA; bifunctional aspartokinase / homoserine dehydrogenase 2: JYB87_15710.
(4) L-Homoserine => O-Phospho-L-homoserine. ATP + L-Homoserine <=> ADP + O-Phospho-L-homoserine (R01771, EC 2.7.1.39). Catalysed by homoserine kinase: thrB (JYB87_05715).
(5) O-Phospho-L-homoserine => L-Threonine. O-Phospho-L-homoserine + H2O <=> L-Threonine + Orthophosphate (R01466, EC 4.2.3.1). Catalysed by threonine synthase: thrC (JYB87_05720).

[Reaction sequence 2]
(1) 3-Phospho-D-glycerate <=> 3-Phosphonooxypyruvate. 3-Phospho-D-glycerate + NAD+ <=> 3-Phosphonooxypyruvate + NADH + H+ (R01513, EC 1.1.1.95). Catalysed by D-3-phosphoglycerate dehydrogenase / 2-oxoglutarate reductase: serA (JYB87_14460).
(2) 3-Phosphonooxypyruvate <=> O-Phospho-L-serine. O-Phospho-L-serine + 2-Oxoglutarate <=> 3-Phosphonooxypyruvate + L-Glutamate (R04173, EC 2.6.1.52). Catalysed by phosphoserine aminotransferase: serC (JYB87_08485).
(3) O-Phospho-L-serine => L-Serine. O-Phospho-L-serine + H2O <=> L-Serine + Orthophosphate (R00582, EC 3.1.3.3). Catalysed by phosphoserine phosphatase: serB (JYB87_14220).

[Reaction sequence 3]
(1) Glycine + Lipoylprotein <=> [Protein]-S8-aminomethyldihydrolipoyllysine + CO2 (R03425, EC 1.4.4.2). Catalysed by glycine cleavage system P protein (glycine dehydrogenase): gcvP (JYB87_04175).
(2) [Protein]-S8-aminomethyldihydrolipoyllysine + Tetrahydrofolate <=> Dihydrolipoylprotein + 5,10-Methylenetetrahydrofolate + Ammonia (R04125, EC 2.1.2.10). Catalysed by glycine cleavage system T protein (aminomethyltransferase): gcvT (JYB87_04165).
(3) Dihydrolipoylprotein => Lipoylprotein. Dihydrolipoylprotein + NAD+ <=> Lipoylprotein + NADH + H+ (R03815, EC 1.8.1.4). Catalysed by dihydrolipoyl dehydrogenase: lpdA (JYB87_01835).
(4) From the substrate of step 2: Glycine + Tetrahydrofolate => Ammonia + 5,10-Methylenetetrahydrofolate. Glycine + Tetrahydrofolate + NAD+ <=> 5,10-Methylenetetrahydrofolate + Ammonia + CO2 + NADH + H+ (R01221, EC 1.4.1.27). Catalysed by glycine cleavage system P protein (glycine dehydrogenase): gcvP; dihydrolipoyl dehydrogenase: lpdA; glycine cleavage system T protein (aminomethyltransferase): gcvT; glycine cleavage system H protein: gcvH (JYB87_04170).

[Further reactions]
* Glycine <=> L-Serine. 5,10-Methylenetetrahydrofolate + Glycine + H2O <=> Tetrahydrofolate + L-Serine (R00945, EC 2.1.2.1). Catalysed by glycine hydroxymethyltransferase: JYB87_13820.
* L-Serine => Pyruvate. L-Serine <=> Pyruvate + Ammonia (R00220, EC 4.3.1.17, 4.3.1.19). Catalysed by L-serine dehydratase: JYB87_11605; threonine dehydratase: ilvA (JYB87_17095).
* L-Threonine <=> Glycine. L-Threonine <=> Glycine + Acetaldehyde (R00751, EC 4.1.2.48). Catalysed by threonine aldolase: ltaE (JYB87_13960).
* Glycine <=> L-2-Amino-3-oxobutanoic acid. Acetyl-CoA + Glycine <=> CoA + L-2-Amino-3-oxobutanoic acid (R00371, EC 2.3.1.29). Catalysed by glycine C-acetyltransferase: JYB87_18295.
* Glycine <=> Glyoxylate. Glycine + 2-Oxoglutarate <=> Glyoxylate + L-Glutamate (R00372, EC 2.6.1.44). Catalysed by alanine-glyoxylate transaminase / serine-glyoxylate transaminase / serine-pyruvate transaminase: JYB87_17090.
* Glycine <=> L-Allothreonine. L-Allothreonine <=> Glycine + Acetaldehyde (R06171, EC 4.1.2.48). Catalysed by threonine aldolase: ltaE.
* L-Threonine => 2-Oxobutanoate. L-Threonine <=> 2-Oxobutanoate + Ammonia (R00996, EC 4.3.1.19). Catalysed by threonine dehydratase: ilvA.
* L-Threonine => L-2-Amino-3-oxobutanoic acid. L-Threonine + NAD+ <=> L-2-Amino-3-oxobutanoic acid + NADH + H+ (R01465, EC 1.1.1.103). Catalysed by threonine 3-dehydrogenase: tdh (JYB87_18300).
* L-Serine <=> Hydroxypyruvate. L-Serine + Pyruvate <=> Hydroxypyruvate + L-Alanine (R00585, EC 2.6.1.51). Catalysed by alanine-glyoxylate transaminase / serine-glyoxylate transaminase / serine-pyruvate transaminase: JYB87_17090.
* L-Serine <=> Glycine. L-Serine + Glyoxylate <=> Hydroxypyruvate + Glycine (R00588, EC 2.6.1.45). Catalysed by alanine-glyoxylate transaminase / serine-glyoxylate transaminase / serine-pyruvate transaminase: JYB87_17090.
* L-Serine <=> D-Serine (R00589, EC 5.1.1.10). Catalysed by amino-acid racemase: JYB87_10625.
* L-Serine => Phosphatidylserine. CDP-diacylglycerol + L-Serine <=> CMP + Phosphatidylserine (R01800, EC 2.7.8.8). Catalysed by CDP-diacylglycerol---serine O-phosphatidyltransferase: pssA (JYB87_09415); CDP-diacylglycerol---serine O-phosphatidyltransferase: pssA (JYB87_15060).
* L-Serine => L-Tryptophan. L-Serine + Indoleglycerol phosphate <=> L-Tryptophan + D-Glyceraldehyde 3-phosphate + H2O (R02722, EC 4.2.1.20). Catalysed by tryptophan synthase alpha chain: trpA (JYB87_11005); tryptophan synthase beta chain: trpB (JYB87_11000).
* D-Glycerate <=> Hydroxypyruvate. D-Glycerate + NAD+ <=> Hydroxypyruvate + NADH + H+ (R01388, EC 1.1.1.29). Catalysed by glycerate dehydrogenase: JYB87_15025.
* D-Glycerate => 2-Phospho-D-glycerate. D-Glycerate + ATP <=> 2-Phospho-D-glycerate + ADP (R08572, EC 2.7.1.165). Catalysed by glycerate 2-kinase: JYB87_06550.
* 2-Phospho-D-glycerate <=> 3-Phospho-D-glycerate (R01518, EC 5.4.2.12). Catalysed by 2,3-bisphosphoglycerate-independent phosphoglycerate mutase: JYB87_00210.

Name of this pathway: Glycine, serine and threonine metabolism - Shewanella avicenniae
KEGG pathway savi00260
Class: Metabolism > Amino acid metabolism

[Modules complete in this genome]
* Serine biosynthesis, glycerate-3P => serine (M00020)
* Threonine biosynthesis, aspartate => homoserine => threonine (M00018)
* Glycine cleavage system (M00621)
